External stimuli response > pathogen
Amborella trichopoda, MapMan bin assignment (PLAZA 5.0)

Identifier: 26.9
Parent bin: External stimuli response
Child terms with annotated genes: External stimuli response > pathogen > pattern-triggered immunity (PTI) network (13); External stimuli response > pathogen > effector-triggered immunity (ETI) network (15); External stimuli response > pathogen > defense mechanisms (16)

External stimuli response > pathogen > pattern-triggered immunity (PTI) network (13):
ATR0559G090 ATR0559G189 ATR0564G182 ATR0582G209 ATR0582G293 ATR0594G091 ATR0605G365 ATR0624G049 ATR0661G114 ATR0661G318 ATR0680G040 ATR0706G255 ATR0752G150

External stimuli response > pathogen > effector-triggered immunity (ETI) network (15):
- ATR0069G060
- ATR0598G248
- ATR0665G202
- ATR0794G057
- ATR0794G125
- ATR0824G244
- ATR0950G012
- ATR1128G032
- ATR1128G106
- ATR1145G092
- ATR1149G066
- ATR1152G003
- ATR1152G012
- ATR1152G038
- ATR1152G081

External stimuli response > pathogen > defense mechanisms (16):
ATR0605G049, ATR0706G020, ATR0661G059, ATR0605G105, ATR0605G238, ATR0626G173, ATR0602G028, ATR1096G079, ATR0580G201, ATR0594G020, ATR1101G095, ATR0564G100, ATR1096G145, ATR0681G206, ATR1149G048, ATR0789G112
